Organism: Candidatus Kuenenia stuttgartiensis, genome GCF_900232105.1 (Planctomycetota); 6 of 12 orthologous groups of one pathway present.

- MenH, 2-succinyl-6-hydroxy-2,4-cyclohexadiene-1-carboxylate synthase (COG0596; EC 4.2.99.20): KSMBR1_RS17500 (WP_157820704.1, 279 aa)
- MenE/FadK, O-succinylbenzoic acid-CoA ligase (COG0318; EC 6.2.1.26): KSMBR1_RS09050 (WP_099325031.1, 535 aa), KSMBR1_RS16155 (WP_099326237.1, 528 aa)
- FadM, 1,4-dihydroxy-2-naphthoyl-CoA hydrolase (COG0824; EC 3.1.2.28): KSMBR1_RS06510 (WP_099324585.1, 137 aa)
- MqnA, Chorismate dehydratase (COG1427; EC 4.2.1.151): KSMBR1_RS00765 (WP_099323613.1, 284 aa)
- Add, 6-amino-6-deoxyfutalosine deaminase (COG1816; EC 3.5.4.40): KSMBR1_RS11885 (WP_099325523.1, 349 aa)
- MtnN, Futalosine hydrolase (COG0775; EC 3.2.2.26): KSMBR1_RS04905 (WP_099324322.1, 257 aa)
Not found in this genome: MenF (COG1169), MenD (COG1165), MenC (COG1441), MenB (COG0447), MenA (COG1575), MqnD (COG2107)

Pathway or system: Menaquinone biosynthesis.
